L-methionine biosynthesis via de novo pathway in Thiobaca trueperi

Class: Amino-acid biosynthesis. Proteins placed by automatic annotation (unreviewed entries).

Sub-pathway: L-homoserine from L-aspartate
Step 1 of 3: aspartate kinase (EC 2.7.2.4). Genes: EDC35_1115 (A0A4R3MTL3)
  L-aspartate + ATP = 4-phospho-L-aspartate + ADP [RHEA:23776]
Step 2 of 3: aspartate-semialdehyde dehydrogenase (EC 1.2.1.11). Genes: asd (EDC35_101125, A0A4V2V262)
  L-aspartate 4-semialdehyde + phosphate + NADP(+) = 4-phospho-L-aspartate + NADPH + H(+) [RHEA:24284]
Step 3 of 3: homoserine dehydrogenase (EC 1.1.1.3). Genes: EDC35_101197 (A0A4R3N9S2)
  L-homoserine + NAD(+) = L-aspartate 4-semialdehyde + NADH + H(+) [RHEA:15757]

Sub-pathway: O-acetyl-L-homoserine from L-homoserine
Step 1 of 1: homoserine O-acetyltransferase (EC 2.3.1.31). Genes: metXA (EDC35_10835, A0A4R3MYQ6)
  L-homoserine + acetyl-CoA = O-acetyl-L-homoserine + CoA [RHEA:13701]

Sub-pathway: O-succinyl-L-homoserine from L-homoserine
Step 1 of 1: homoserine O-succinyltransferase (EC 2.3.1.46). Genes: metAS (EDC35_101367, A0A4R3NAK7)
  L-homoserine + succinyl-CoA = O-succinyl-L-homoserine + CoA [RHEA:22008]

Sub-pathway: L-homocysteine from O-succinyl-L-homoserine
Step 1 of 1. Genes: metZ (EDC35_107126, A0A4R3MTM8)
  O-succinyl-L-homoserine + hydrogen sulfide = L-homocysteine + succinate [RHEA:27826]

Sub-pathway: L-methionine from L-homocysteine (MetE route)
Step 1 of 1: 5-methyltetrahydropteroyltriglutamate--homocysteine S-methyltransferase (EC 2.1.1.14). Genes: metE (EDC35_10751, A0A4R3MY86)
  5-methyltetrahydropteroyltri-L-glutamate + L-homocysteine = tetrahydropteroyltri-L-glutamate + L-methionine [RHEA:21196]

Sub-pathway: L-methionine from L-homocysteine (MetH route)
Step 1 of 1: methionine synthase (EC 2.1.1.13). Genes: EDC35_104436 (A0A4R3N0Y1)
  (6S)-5-methyl-5,6,7,8-tetrahydrofolate + L-homocysteine = (6S)-5,6,7,8-tetrahydrofolate + L-methionine [RHEA:11172]
